Organism: Trifolium pratense
Source: MapMan bin assignment (PLAZA 5.0)

Genes assigned to this bin (5):
TPR.G12636, TPR.G26223, TPR.G26723, TPR.G38381, TPR.G40180

MapMan bin: Cell wall organisation > cell wall proteins > hydroxyproline-rich glycoprotein activities > arabinogalactan-protein activities > arabinogalactan protein glycosylation > hydroxyproline O-galactosyltransferase (GALT)
Identifier: 21.4.1.1.5.1
Parent bin: Cell wall organisation > cell wall proteins > hydroxyproline-rich glycoprotein activities > arabinogalactan-protein activities > arabinogalactan protein glycosylation
